Translation factors in Prevotella melaninogenica ATCC 25845

Genome GCF_000144405.1 (Bacteroidota); 11 of 21 orthologous groups present.

- TufA, Translation elongation factor EF-Tu, a GTPase (COG0050): HMPREF0659_RS01495 (WP_013264904.1, 398 aa)
- Pth, Peptidyl-tRNA hydrolase (COG0193; EC 3.1.1.29): HMPREF0659_RS05180 (WP_013264629.1, 190 aa)
  an N-acyl-L-alpha-aminoacyl-tRNA + H2O = an N-acyl-L-amino acid + a tRNA + H(+)
- PrfA, Protein chain release factor RF1 (COG0216): HMPREF0659_RS08720 (WP_013265550.1, 370 aa)
- Efp, Translation elongation factor P (EF-P)/translation initiation factor 5A (eIF-5A) (COG0231): HMPREF0659_RS06090 (WP_004361650.1, 188 aa)
- Tsf, Translation elongation factor EF-Ts (COG0264): HMPREF0659_RS00590 (WP_013264695.1, 332 aa)
- InfC, Translation initiation factor IF-3 (COG0290): HMPREF0659_RS07905 (WP_009436028.1, 226 aa)
- InfA, Translation initiation factor IF-1 (COG0361): HMPREF0659_RS01715 (WP_004352768.1, 72 aa)
- FusA, Translation elongation factor EF-G, a GTPase (COG0480): HMPREF0659_RS01595 (WP_013263948.1, 705 aa), HMPREF0659_RS08040 (WP_013265469.1, 720 aa)
- InfB, Translation initiation factor IF-2, a GTPase (COG0532): HMPREF0659_RS00870 (WP_013264077.1, 951 aa)
- PrfB, Protein chain release factor PrfB (COG1186): HMPREF0659_RS06260 (WP_004361424.1, 371 aa)
- PrfC, Peptide chain release factor RF-3 (COG4108): HMPREF0659_RS04600 (WP_013264648.1, 522 aa)
Not found in this genome: SUI1 (COG0023), SUI2 (COG1093), GCD2 (COG1184), eRF1 (COG1503), GCD7 (COG1601), TIF6 (COG1976), EFB1 (COG2092), SelB (COG3276), TEF1 (COG5256), GCD11 (COG5257)
